Alanine, aspartate and glutamate metabolism in unclassified Alistipes (metagenomic species pangenome msp_0849)
Subsystem of Gut microbiome atlas model msp_0849, a genome-scale metabolic model of unclassified Alistipes (metagenomic species pangenome msp_0849). It holds 16 reactions.
The model file names no subsystems; reactions are grouped by the subsystem or pathway that their identifiers have in BiGG, VMH, KEGG or MetaCyc, so a group may be only a fragment of its pathway.

1. 2-Oxoglutaramate amidohydrolase, EC 3.5.1.3
   H2O + 2-Oxoglutaramate => NH3 + 2-Oxoglutarate  (cytosol)

2. L-Glutamate:NADP+ oxidoreductase (transaminating), EC 1.4.1.13
   NADPH + 2-Oxoglutarate + L-Glutamine + H+ => NADP + 2 L-Glutamate  (cytosol)

3. L-Glutamate:ammonia ligase (ADP-forming), EC 6.3.1.2
   ATP + NH3 + L-Glutamate => ADP + Phosphate + L-Glutamine + H+  (cytosol)

4. L-Glutamine amidohydrolase, EC 3.5.1.2, 3.5.1.38, 6.3.5.5
   H2O + L-Glutamine => NH3 + L-Glutamate  (cytosol)

5. L-Glutamate 1-carboxy-lyase, EC 4.1.1.15, 4.1.1.19
   L-Glutamate + H+ => CO2 + GABA  (cytosol)

6. 4-Aminobutanoate:2-oxoglutarate aminotransferase, EC 2.6.1.19
   2-Oxoglutarate + GABA <=> L-Glutamate + 4-Oxobutanoate  (cytosol)

7. L-Aspartate:2-oxoglutarate aminotransferase, EC 2.6.1.1
   2-Oxoglutarate + L-Aspartate <=> L-Glutamate + Oxaloacetate  (cytosol)

8. L-Glutamine:D-fructose-6-phosphate aminotransferase (hexose, EC 2.6.1.16
   L-Glutamine + D-fructose-6-phosphate => L-Glutamate + D-Glucosamine phosphate  (cytosol)

9. L-Glutamate:NADP+ oxidoreductase (deaminating), EC 1.4.1.3, 1.4.1.4
   NADPH + NH3 + 2-Oxoglutarate + H+ => H2O + NADP + L-Glutamate  (cytosol)

10. 2-Oxosuccinamate amidohydrolase, EC 3.5.1.3
   H2O + 2-Oxosuccinamate => NH3 + Oxaloacetate  (cytosol)

11. L-Alanine:NAD+ oxidoreductase (deaminating), EC 1.4.1.1
   NADH + NH3 + Pyruvate + H+ => H2O + NAD + L-Alanine  (cytosol)

12. L-Asparagine amidohydrolase, EC 3.5.1.1, 3.5.1.38
   H2O + L-Asparagine => NH3 + L-Aspartate  (cytosol)

13. L-Aspartic acid:oxygen oxidoreductase (deaminating), EC 1.4.3.2, 1.4.3.16
   H2O + O2 + L-Aspartate => NH3 + H2O2 + Oxaloacetate  (cytosol)

14. L-Aspartate ammonia-lyase, EC 3.5.1.38, 4.3.1.1
   L-Aspartate => NH3 + Fumarate  (cytosol)

15. L-Citrulline:L-aspartate ligase (AMP-forming), EC 6.3.4.5
   ATP + L-Aspartate + Citrulline <=> PPi + AMP + L-Argininosuccinate  (cytosol)

16. N-(L-Argininosuccinate) arginie-lyase, EC 4.3.2.1
   L-Argininosuccinate => L-Arginine + Fumarate  (cytosol)